Organism: Caloenas nicobarica. Proteins placed by automatic annotation (unreviewed entries).

Sub-pathway: (R)-noradrenaline from dopamine
Step 1 of 1: dopamine beta-monooxygenase (EC 1.14.17.1). Genes: Dbh (CALNIC_R00465, A0A7K6T9Q0)
  dopamine + 2 L-ascorbate + O2 = (R)-noradrenaline + 2 monodehydro-L-ascorbate radical + H2O [RHEA:19117]

Pathway: (R)-noradrenaline biosynthesis (catecholamine biosynthesis) in Caloenas nicobarica.
